2605433.3 (emmamglass/ProbioticsAndWomensHealth): Limonene and pinene degradation
Organism: Sphingobacterium phlebotomi
7 reactions and 8 genes.
The model file names no subsystems; reactions are grouped by the subsystem or pathway that their identifiers have in BiGG, VMH, KEGG or MetaCyc, so a group may be only a fragment of its pathway.
Identifiers like kphy:AOZ06_24390 are KEGG genes, often of other species, which seem to stand in for this genome's matching genes.

- (4S,7R)-4-Isopropenyl-7-methyl-2-oxo-oxepanone + H2O -> (3S)-6-Hydroxy-3-isopropenyl-heptanoate + H+ in the cytosol. 4-isopropenyl-7-methyloxepan-2-one lactonohydrolase (EC 3.1.1.83), encoded by kphy:AOZ06_24390.
- (+)-Limonene + NADPH + O2 + H+ -> Limonene oxide + H2O + NADP in the cytosol. limonene,NADPH:oxygen oxidoreductase (EC 1.14.13.107), encoded by mthn:4412656_02907 or shy:SHJG_4007 or src:M271_44285 or sphd:HY78_18285 or pdx:Psed_5126.
- Limonene + NADH + O2 + H+ -> (4S)-Limonene-1,2-epoxide + H2O + NAD in the cytosol. (S)-limonene,NADH:oxygen oxidoreductase (EC 1.14.13.107), encoded by mthn:4412656_02907 or shy:SHJG_4007 or src:M271_44285 or sphd:HY78_18285 or pdx:Psed_5126.
- NADH + O2 + H+ + (+)-Limonene -> H2O + NAD + Limonene oxide in the cytosol. Limonene 1,2-Monooxygenase (EC 1.14.13.107), encoded by mthn:4412656_02907 or shy:SHJG_4007 or src:M271_44285 or sphd:HY78_18285 or pdx:Psed_5126.
- NADPH + O2 + H+ + Limonene -> H2O + NADP + (4S)-Limonene-1,2-epoxide in the cytosol. (S)-limonene,NADPH:oxygen oxidoreductase (EC 1.14.13.107), encoded by mthn:4412656_02907 or shy:SHJG_4007 or src:M271_44285 or sphd:HY78_18285 or pdx:Psed_5126.
- Perillyl alcohol + NAD <-> Perillaldehyde + NADH + H+ in the cytosol. Perillyl-alcohol:NAD+ oxidoreductase (EC 1.1.1.144), encoded by ag:AAC25032.
- H2O + NAD + Perillaldehyde <-> Perillic acid + NADH + 2 H+ in the cytosol. Aldehyde:NAD+ oxidoreductase (EC 1.2.1.3), encoded by sld:T261_0279.